One subsystem of AGORA2 Corynebacterium coyleae UMB0147 16933 8 1 1, a genome-scale metabolic model of Corynebacterium coyleae UMB0147 16933 8 1 1, version 2.01: 4 reactions and 5 genes.

- Formate + Nicotinamide adenine dinucleotide -> Carbon dioxide + Nicotinamide adenine dinucleotide - reduced in the cytosol. Formate Dehydrogenase (EC 1.2.1.2), encoded by CYJ45_RS04500.
- Oxidized ferredoxin + 2 L-glutamate <-> 2-Oxoglutarate + Reduced ferredoxin + L-glutamine in the cytosol. glu-L[c]:ferredoxin oxidoreductase (transaminating) (EC 1.4.7.1), encoded by CYJ45_RS09290.
- glyoxylate + Water + Nicotinamide adenine dinucleotide -> 2 proton + Nicotinamide adenine dinucleotide - reduced + oxalate(2-) in the cytosol. Glyoxylate Oxidase, encoded by CYJ45_RS09140 or CYJ45_RS02510.
- 2-phosphonatoglycolate(3-) + Water -> glycolate + hydrogenphosphate in the cytosol. Phosphoglycolate Phosphatase (EC 3.1.3.18), encoded by CYJ45_RS06185.

Genes: CYJ45_RS04500, CYJ45_RS09290, CYJ45_RS09140, CYJ45_RS02510, CYJ45_RS06185

Subsystem: Glyoxylate and dicarboxylate metabolism